A KEGG organism pathway
Organism: Haematospirillum jordaniae (Prokaryotes > Bacteria > Alphaproteobacteria > Haematospirillum)
Derived from the reference map by orthology, which does not show that the pathway is active here.

## Reaction sequence 1
(1) 3-Phospho-D-glycerate => 3-Phosphonooxypyruvate. 3-Phospho-D-glycerate + NAD+ <=> 3-Phosphonooxypyruvate + NADH + H+ (R01513, EC 1.1.1.95). Catalysed by D-3-phosphoglycerate dehydrogenase / 2-oxoglutarate reductase: AY555_07545.
(2) 3-Phosphonooxypyruvate => O-Phospho-L-serine. O-Phospho-L-serine + 2-Oxoglutarate <=> 3-Phosphonooxypyruvate + L-Glutamate (R04173, EC 2.6.1.52). Catalysed by phosphoserine aminotransferase: AY555_09200.
(3) O-Phospho-L-serine => L-Serine. O-Phospho-L-serine + H2O <=> L-Serine + Orthophosphate (R00582, EC 3.1.3.3). Catalysed by phosphoserine phosphatase: AY555_05925.

## Reaction sequence 2 (genes listed for only part of it)
(1) D-Ribulose 5-phosphate + Formaldehyde => D-arabino-Hex-3-ulose 6-phosphate. Reaction R05338. No gene is listed for this step.
(2) D-arabino-Hex-3-ulose 6-phosphate => D-Fructose 6-phosphate. Reaction R05339. No gene is listed for this step.
(3) D-Fructose 6-phosphate => D-Fructose 1,6-bisphosphate. ATP + D-Fructose 6-phosphate <=> ADP + D-Fructose 1,6-bisphosphate (R00756, EC 2.7.1.11). Catalysed by ATP-dependent phosphofructokinase / diphosphate-dependent phosphofructokinase: AY555_07685.
(4) D-Fructose 1,6-bisphosphate <=> D-Glyceraldehyde 3-phosphate. D-Fructose 1,6-bisphosphate <=> Glycerone phosphate + D-Glyceraldehyde 3-phosphate (R01068, EC 4.1.2.13). Catalysed by fructose-bisphosphate aldolase, class II: AY555_09295.

## Further reactions
Glycine => L-Serine. 5,10-Methylenetetrahydrofolate + Glycine + H2O <=> Tetrahydrofolate + L-Serine (R00945, EC 2.1.2.1). Catalysed by glycine hydroxymethyltransferase: glyA (AY555_08150).
2-Phospho-D-glycerate <=> Phosphoenolpyruvate. 2-Phospho-D-glycerate <=> Phosphoenolpyruvate + H2O (R00658, EC 4.2.1.11). Catalysed by enolase 1/2/3: eno (AY555_08860).
Oxaloacetate => (S)-Malate. (S)-Malate + NAD+ <=> Oxaloacetate + NADH + H+ (R00342, EC 1.1.1.37). Catalysed by malate dehydrogenase: AY555_04755.
Acetate <=> Acetyl phosphate. ATP + Acetate <=> ADP + Acetyl phosphate (R00315, EC 2.7.2.1). Catalysed by acetate kinase: AY555_07185.
Acetyl phosphate <=> Acetyl-CoA. Acetyl-CoA + Orthophosphate <=> CoA + Acetyl phosphate (R00230, EC 2.3.1.8). Catalysed by phosphate acetyltransferase: AY555_07190; phosphate acetyltransferase: AY555_00395.
Acetate <=> Acetyl-CoA. ATP + Acetate + CoA <=> AMP + Diphosphate + Acetyl-CoA (R00235, EC 6.2.1.1). Catalysed by acetyl-CoA synthetase: AY555_03205.
(2R)-3-Sulfolactate => 3-Sulfopyruvate. (2R)-3-Sulfolactate + NAD+ <=> 3-Sulfopyruvate + NADH + H+ (R07136, EC 1.1.1.37). Catalysed by malate dehydrogenase: AY555_04755.
D-Fructose 1,6-bisphosphate => D-Fructose 6-phosphate. D-Fructose 1,6-bisphosphate + H2O <=> D-Fructose 6-phosphate + Orthophosphate (R00762, EC 3.1.3.11). Catalysed by fructose-1,6-bisphosphatase II / sedoheptulose-1,7-bisphosphatase: glpX (AY555_09470).
L-Serine => 5,10-Methylenetetrahydromethanopterin. L-Serine + 5,6,7,8-Tetrahydromethanopterin <=> 5,10-Methylenetetrahydromethanopterin + Glycine + H2O (R09099, EC 2.1.2.1). Catalysed by glycine hydroxymethyltransferase: glyA.
2-Phospho-D-glycerate <=> 3-Phospho-D-glycerate (R01518, EC 5.4.2.12). Catalysed by 2,3-bisphosphoglycerate-independent phosphoglycerate mutase: AY555_03455.

The pathway described above: Methane metabolism - Haematospirillum jordaniae
KEGG pathway hjo00680
Class: Metabolism > Energy metabolism

## Modules complete in this genome
Serine biosynthesis, glycerate-3P => serine (M00020)
